D-Amino acid metabolism - Mucispirillum schaedleri
KEGG pathway msch00470
Organism: Mucispirillum schaedleri (Prokaryotes > Bacteria > Deferribacterota > Mucispirillum)
Derived from the reference map by orthology, which does not show that the pathway is active here.
Class: Metabolism > Metabolism of other amino acids

Reactions
- L-Alanine <=> D-Alanine (R00401, EC 5.1.1.1). Catalysed by alanine racemase: alr (N508_000259).
- D-Alanine => D-Alanyl-D-alanine. ATP + 2 D-Alanine <=> ADP + Orthophosphate + D-Alanyl-D-alanine (R01150, EC 6.3.2.4). Catalysed by D-alanine-D-alanine ligase: ddlB (N508_002069).
- L-Aspartate <=> D-Aspartate (R00491, EC 5.1.1.13). Catalysed by aspartate racemase: N508_000977.
- D-Glutamate => UDP-N-acetylmuramoyl-L-alanyl-D-glutamate. ATP + UDP-N-acetylmuramoyl-L-alanine + D-Glutamate <=> ADP + Orthophosphate + UDP-N-acetylmuramoyl-L-alanyl-D-glutamate (R02783, EC 6.3.2.9). Catalysed by UDP-N-acetylmuramoylalanine--D-glutamate ligase: murD (N508_002065).
- L-Glutamate <=> D-Glutamate (R00260, EC 5.1.1.3). Catalysed by glutamate racemase: murI (N508_001171).
- LL-2,6-Diaminoheptanedioate <=> meso-2,6-Diaminoheptanedioate (R02735, EC 5.1.1.7). Catalysed by diaminopimelate epimerase: dapF (N508_000708).
- meso-2,6-Diaminoheptanedioate => L-Lysine. meso-2,6-Diaminoheptanedioate <=> L-Lysine + CO2 (R00451, EC 4.1.1.20). Catalysed by diaminopimelate decarboxylase: lysA (N508_001834).
